Glycogen biosynthesis in Schizophyllum amplum

Class: Glycan biosynthesis. Proteins placed by automatic annotation (unreviewed entries).

Member: glycogen(starch) synthase (EC 2.4.1.11). Genes: BD626DRAFT_396621 (A0A550CPF9)
  [(1->4)-alpha-D-glucosyl](n) + UDP-alpha-D-glucose = [(1->4)-alpha-D-glucosyl](n+1) + UDP + H(+) [RHEA:18549]
Other members. Genes: BD626DRAFT_450489 (A0A550CTP4)
